EMBL GEMs Ferrovum myxofaciens P3G, a genome-scale metabolic model of Ferrovum myxofaciens P3G: subsystems with one or two reactions
The model file names no subsystems; reactions are grouped by the subsystem or pathway that their identifiers have in BiGG, VMH, KEGG or MetaCyc, so a group may be only a fragment of its pathway.

- CoA + 3-Oxoadipyl-CoA -> Acetyl-CoA + Succinyl-CoA in the cytosol. 3-oxoadipyl-CoA thiolase (EC 2.3.1.174), encoded by HO274_RS01520.
Subsystem: Benzoate degradation

- 4-Aminobutanal + H2O + NADP+ -> 4-Aminobutanoate + 2 H+ + NADPH in the cytosol. 4-Aminobutyraldehyde:NAD+ oxidoreductase (EC 1.2.1.3), encoded by WP_031597132.1.
Subsystem: Urea cycle and metabolism of amino groups

- N-Acetyl-D-glucosamine 6-phosphate <-> N-Acetyl-D-glucosamine 1-phosphate in the cytosol. Phosphoacetylglucosamine mutase (EC 5.4.2.3), no gene assigned.
Subsystem: Aminosugars metabolism

- ATP + Deoxycytidine -> ADP + DCMP + H+ in the cytosol. Deoxycytidine kinase (EC 2.7.1.145, 2.7.1.213, 2.7.1.74), no gene assigned.
Subsystem: Nucleotides and nucleic acids

- Adenosine + GTP -> AMP + GDP + H+ in the cytosol. Adenosine kinase, encoded by HO274_RS08175.
- Adenosine + DGTP -> AMP + DGDP + H+ in the cytosol. Adenosine kinase, encoded by HO274_RS08175.
Subsystem: Purine synthesis

- 5-amino-1-(5-phospho-D-ribosyl)imidazole + H2O -> 4-Amino-5-hydroxymethyl-2-methylpyrimidine + Glycolaldehyde + 0.5 O2 + Phosphate in the cytosol. 4 amino 5 hydroxymethyl 2 methylpyrimidine synthetase, no gene assigned.
Subsystem: Coenzymes and prosthetic groups

- 5-Amino-1-(5-Phospho-D-ribosyl)imidazole-4-carboxamide + ATP + Formate -> ADP + 5-Formamido-1-(5-phospho-D-ribosyl)imidazole-4-carboxamide + Phosphate in the cytosol. AICART2 (EC 6.3.4.23), no gene assigned.
- Allantoin [extracellular space] + H+ [extracellular space] <-> Allantoin [cytosol] + H+ [cytosol]. Allantoin transport in via proton symport, no gene assigned.
Subsystem: Purine metabolism

- NAD+ + Dihydrolipoamide -> H+ + NADH + Lipoamide in the cytosol. Pyruvate dehydrogenase (dihydrolipoamide dehydrogenase) reversible (EC 1.8.1.4), encoded by lpdA.
- 2-Oxoglutarate + H+ + Lipoamide <-> CO2 + S Succinyldihydrolipoamide in the cytosol. Oxoglutarate dehydrogenase (lipoamide) (EC 1.2.4.2), encoded by HO274_RS01930.
Subsystem: TCA cycle

- 2-Oxoglutarate + D-Alanine <-> D-Glutamate + Pyruvate in the cytosol. D-alanine transaminase (EC 2.6.1.21), encoded by WP_031595658.1.
Subsystem: Stickland Reaction

- Chorismate + Ammonium -> Anthranilate + H+ + H2O + Pyruvate in the cytosol. Anthranilate synthase 2 (EC 4.1.3.27), no gene assigned.
Subsystem: Phenylalanine, tyrosine and tryptophan biosynthesis

- 2 H2O + Cellulose (n=6 repeating units) -> 3 Cellobiose in the cytosol. Celluase, no gene assigned.
- Phosphate + Cellobiose <-> D-Glucose 1-phosphate + D-Glucose in the cytosol. Cellobiose phosphorylase (EC 2.4.1.20), encoded by WP_084189806.1.
Subsystem: Cellulose Metabolism

- 2 H+ [cytosol] + 0.5 O2 [cytosol] + Menaquinol 7 [cytosol] -> H2O [cytosol] + 2 H+ [extracellular space] + Menaquinone 7 [cytosol]. Menaquinol oxidase  71 protons, no gene assigned.
- H+ + NADH + Menaquinone 7 -> NAD+ + Menaquinol 7 in the cytosol. NADH dehydrogenase  Menaquinone 7  no proton, encoded by WP_031597712.1.
Subsystem: Membrane bioenergetics

- CTP + H+ + H2O -> Ammonium + UTP in the cytosol. DCTP deaminase (EC 3.5.4.13), encoded by dcd.
Subsystem: Pyrimidine metabolism

- CoA + 2 H2O + 1,2-Dihydroxy-1,2-dihydrophenylacetyl-CoA -> (3S)-3-Hydroxyadipyl-CoA + Acetyl-CoA + H+ + H2 in the cytosol. 1,2-Dihydroxy-1,2-dihydrophenylacetyl-CoA Hydratase/Isomerase/Ketothiolase complex, no gene assigned.
Subsystem: Phenylacetyl-CoA pathway

- GTP + 3 H2O -> Formate + 2 H+ + Diphosphate + 2 5 Diamino 6 hydroxy 4 5 phosphoribosylamino pyrimidine in the cytosol. GTP cyclohydrolase II, encoded by WP_031597451.1 or ribA.
- H+ + H2O + 2 5 Diamino 6 hydroxy 4 5 phosphoribosylamino pyrimidine -> 5-Amino-6-(5'-phosphoribosylamino)uracil + Ammonium in the cytosol. Diaminohydroxyphosphoribosylaminopyrimidine deaminase, encoded by WP_031597453.1.
Subsystem: Riboflavin metabolism

- 2-Oxoglutarate + D-Lysine <-> D-Glutamate + 6-Amino-2-oxohexanoate in the cytosol. D Lysine2 oxoglutarate aminotransferase, encoded by WP_031596965.1.
- Pyruvate + D-Lysine <-> D-Alanine + 6-Amino-2-oxohexanoate in the cytosol. D Lysinepyruvate aminotransferase, encoded by WP_031596965.1.
Subsystem: Lysine metabolism

- D-Fructose 1-phosphate <-> Dihydroxyacetone phosphate + D-Glyceraldehyde in the cytosol. D Fructose 1 phosphate D glyceraldehyde 3 phosphate lyase (EC 4.1.2.13), no gene assigned.
- GTP + H+ + D-Mannose 1-phosphate -> GDP-D-mannose + Diphosphate in the cytosol. Mannose 1 phosphate guanylyltransferase (EC 2.7.7.13), encoded by WP_051862515.1.
Subsystem: Fructose and mannose metabolism

- Reduced glutathione + H2O <-> Cys-Gly + L-Glutamate in the extracellular space. Gamma glutamyltransferase (EC 3.4.19, 3.4.19.13), encoded by WP_035417200.1.
- L-Glutamate + 3-(Imidazol-4-yl)-2-oxopropyl phosphate -> 2-Oxoglutarate + H+ + L-Histidinol phosphate in the cytosol. Histidinol phosphate transaminase (EC 2.6.1.9), encoded by WP_051862027.1.
Subsystem: Amino acids and related molecules

- H+ + NADPH + Succinic semialdehyde <-> Gamma-hydroxybutyrate + NADP+ in the cytosol. Gamma-hydroxybutyrate dehydrogenase (NADPH) (EC 1.1.1.-, 1.1.1.), no gene assigned.
- Butanoyl-CoA <-> Isobutyryl-CoA in the cytosol. Isobutyryl-CoA mutase (EC 5.4.99.13), no gene assigned.
Subsystem: Central Metabolism

- ATP + L-Glutamate + Ammonium -> ADP + L-Glutamine + H+ + Phosphate in the cytosol. Glutamine synthetase (EC 6.3.1.2), encoded by WP_031597079.1.
- 2-Oxoglutarate + L-Glutamine + H+ + NADPH -> 2 L-Glutamate + NADP+ in the cytosol. Glutamate synthase (NADPH) (EC 1.4.1.13), encoded by WP_031596790.1 and WP_031596791.1.
Subsystem: Glutamate metabolism

- D-Glyceraldehyde + H2O + NAD+ -> (R)-Glycerate + 2 H+ + NADH in the cytosol. D-Glyceraldehyde dehydrogenase (EC 1.2.1.3), encoded by WP_031597132.1.
Subsystem: Glycerolipid metabolism

- (R)-S-Lactoylglutathione <-> Reduced glutathione + Methylglyoxal in the cytosol. Glyoxalase I; Ni-dependent (EC 4.4.1.5), encoded by gloA.
- ATP + D-Ribulose 5-phosphate -> ADP + H+ + D-Ribulose 1,5-bisphosphate in the cytosol. Phosphoribulokinase (EC 2.7.1.19), no gene assigned.
Subsystem: Calvin cycle/Pentose phosphate pathway

- Reduced glutathione + H2O -> Cys-Gly + L-Glutamate in the cytosol. Glutathione hydralase (periplasmic) (EC 3.4.19, 3.4.19.13), no gene assigned.
Subsystem: Glutathione metabolism

- CO2 + H2O <-> H+ + Bicarbonate in the cytosol. HCO3 equilibration reaction (EC 4.2.1.1), encoded by WP_051862502.1 (can also be spontaneous).
Subsystem: Butanoate metabolism

- Menaquinol 8 + 2 Pyruvate + Dihydrolipoyl carrier protein LarG <-> 2 D-Lactate + Menaquinone 8 + Lipoyl carrier protein LarG in the cytosol. Lactate dehydrogenase, no gene assigned.
Subsystem: Anaplerotic Pathway

- NAD+ + Dihydrolipoyl carrier protein LarG -> H+ + NADH + Lipoyl carrier protein LarG in the cytosol. Dihydrolipoamide dehydrogenase, no gene assigned.
- L-Serine -> H+ + Pyruvate + Ammonia in the cytosol. SER AL (EC 4.3.1.19), encoded by WP_031595868.1.
Subsystem: Glycine, serine and threonine metabolism

- H+ + H2O + 5-Methylcytosine <-> Ammonium + Thymine in the cytosol. 5-Methylcytosine aminohydrolase (EC 3.5.4.1), encoded by tadA.
Subsystem: Nucleotide Metabolism

- 2-C-methyl-D-erythritol 2,4-cyclodiphosphate + H+ -> 1-hydroxy-2-methyl-2-(E)-butenyl 4-diphosphate + H2O in the cytosol. 2C-methyl-D-erythritol 2,4 cyclodiphosphate dehydratase, encoded by WP_031596893.1.
Subsystem: Polyprenyl Metabolism

- CoA + NAD+ + Propanal <-> H+ + NADH + Propanoyl-CoA in the cytosol. Methylmalonate-semialdehyde dehydrogenase (propanol) (EC 1.2.1.87), no gene assigned.
Subsystem: 1 2 Propanediol Catabolism

- H+ + Ammonia <-> Ammonium in the cytosol. Ammomnium proton dissociation, spontaneous (no gene).
Subsystem: Other

- ATP + H2O -> ADP + H+ + Phosphate in the cytosol. Nucleoside-triphosphatase (ATP) (EC 3.6.4.9), encoded by dnaK or WP_031595529.1 or rsgA.
- ATP + H2O -> ADP + H+ + Phosphate in the cytosol. ATP maintenance requirement (EC 3.6.1.15, 3.6.1.3, 3.6.1.5), spontaneous (no gene).
Subsystem: Biomass and maintenance functions

- N2-Acetyl-L-ornithine + L-Glutamate <-> N-Acetyl-L-glutamate + Ornithine in the cytosol. Ornithine transacetylase (EC 2.3.1.35), encoded by WP_031597776.1.
- L-Homoserine + O-Phospho-L-serine -> O-Phospho-L-homoserine + L-Serine in the cytosol. Phosphoserine:homoserine phosphotransferase, no gene assigned.
Subsystem: Amino Acid Metabolism

- H+ + Pyruvate + Lipoamide -> CO2 + S-Acetyldihydrolipoamide in the cytosol. Pyruvate dehydrogenase (lipoamide) (EC 1.2.4.1), encoded by WP_031596018.1.
- CoA + S-Acetyldihydrolipoamide <-> Acetyl-CoA + Dihydrolipoamide in the cytosol. Pyruvate dehydrogenase (dihydrolipoamide) reversible (EC 2.3.1.12), encoded by WP_051862577.1.
Subsystem: Gluconeogenesis

- H2 + O2 + Phenylacetyl-CoA -> 1,2-Dihydroxy-1,2-dihydrophenylacetyl-CoA in the cytosol. Phenylacetyl-CoA oxygenase/reductase, no gene assigned.
Subsystem: Phenylalanine metabolism

- ATP + Diphosphate -> ADP + Inorganic triphosphate in the cytosol. Polyphosphate kinase, encoded by ppk1 or HO274_RS04480.
- ATP + Phosphate -> ADP + Diphosphate in the cytosol. Polyphosphate kinase, encoded by HO274_RS04480.
Subsystem: Respiration

- O2 + D-Ribulose 1,5-bisphosphate -> 2-Phosphoglycolate + 3-Phospho-D-glycerate + 2 H+ in the cytosol. Ribulose-bisphosphate carboxylase (EC 4.1.1.39), encoded by HO274_RS07820 and WP_031596525.1.
Subsystem: Carbon fixation

- ATP + D-Ribulose -> ADP + H+ + D-Ribulose 5-phosphate in the cytosol. RBK Dr (EC 2.7.1.16, 2.7.1.47), no gene assigned.
Subsystem: Pentose and glucuronate interconversions

- Pyruvate + L-Serine <-> L-Alanine + Hydroxypyruvate in the cytosol. Serine-pyruvate aminotransferase (EC 2.6.1.51), encoded by WP_031597721.1.
Subsystem: Alanine, aspartate and glutamate metabolism

- H+ + NADPH + Succinyl-CoA <-> CoA + NADP+ + Succinic semialdehyde in the cytosol. Succinyl-coA reductase (NADPH) (EC 1.2.1.76), no gene assigned.
Subsystem: Oxidoreduction of electron transfer metabolites

- Hydrogen peroxide + Reduced thioredoxin -> 2 H2O + Oxidized thioredoxin in the cytosol. Hydrogen peroxide reductase (thioredoxin) (EC 1.11.1.16), encoded by WP_031596798.1 and trxA.
Subsystem: Cofactor and Prosthetic Group Metabolism

- 2-Oxoglutarate + L-Tryptophan <-> L-Glutamate + Indolepyruvate in the cytosol. Tryptophan transaminase (EC 2.6.1.27), encoded by HO274_RS03810.
Subsystem: Tryptophan metabolism

- 2 H+ + H2O + Urea -> CO2 + 2 Ammonium in the cytosol. Urease (EC 3.5.1.5), no gene assigned.
Subsystem: UREA CYCLE